Organism: Kitasatospora setae KM-6054, genome GCF_000269985.1 (Actinomycetota); 7 of 8 orthologous groups of one pathway present.

- CysN, Sulfate adenylyltransferase large subunit (COG2895; EC 2.7.7.4): KSE_RS09750 (WP_014135125.1, 439 aa)
  sulfate + ATP + H(+) = adenosine 5'-phosphosulfate + diphosphate
- CysC, Adenylylsulfate kinase (COG0529; EC 2.7.1.25): KSE_RS09760 (WP_014135127.1, 188 aa)
  adenosine 5'-phosphosulfate + ATP = 3'-phosphoadenylyl sulfate + ADP + H(+)
- CysH, Phosphoadenylyl sulfate (PAPS) reductase (COG0175; EC 1.8.4.8): KSE_RS09755 (WP_014135126.1, 312 aa), KSE_RS09765 (WP_014135128.1, 232 aa)
  [thioredoxin]-disulfide + sulfite + adenosine 3',5'-bisphosphate + 2 H(+) = [thioredoxin]-dithiol + 3'-phosphoadenylyl sulfate
- CysJ, Sulfite reductase alpha subunit (flavoprotein) (COG0369; EC 1.8.1.2): KSE_RS29920 (WP_231873243.1, 1357 aa)
  hydrogen sulfide + 3 NADP(+) + 3 H2O = sulfite + 3 NADPH + 4 H(+)
- CysI, Sulfite reductase beta subunit (hemoprotein) (COG0155; EC 1.8.1.2): KSE_RS09770 (WP_014135130.1, 573 aa), KSE_RS32035 (WP_014139537.1, 437 aa)
  hydrogen sulfide + 3 NADP(+) + 3 H2O = sulfite + 3 NADPH + 4 H(+)
- CysE, Serine acetyltransferase (COG1045; EC 2.3.1.30): KSE_RS29310 (WP_014138988.1, 190 aa), KSE_RS38415 (WP_014136079.1, 156 aa), KSE_RS43595 (WP_014134952.1, 303 aa)
  L-serine + acetyl-CoA = O-acetyl-L-serine + CoA
- CysK, Cysteine synthase (COG0031; EC 2.5.1.47): KSE_RS02535 (WP_014133695.1, 397 aa), KSE_RS08120 (WP_014134801.1, 368 aa), KSE_RS11135 (WP_014135403.1, 327 aa), KSE_RS13915 (WP_014135949.1, 322 aa), KSE_RS20875 (WP_014137322.1, 351 aa), KSE_RS23315 (WP_014137805.1, 466 aa), KSE_RS29295 (WP_014138985.1, 364 aa)
  O-acetyl-L-serine + hydrogen sulfide = L-cysteine + acetate
Not found in this genome: MET3 (COG2046)

Pathway or system: Cysteine biosynthesis.
